Polypeptide chain elongation in Clostridium chromiireducens

Class: Protein biosynthesis. Proteins placed by automatic annotation (unreviewed entries).

Other members. Genes: efp (CLCHR_19750, A0A1V4IRN9)
